Organism: Allopseudospirillum japonicum. Proteins placed by automatic annotation (unreviewed entries).

Member: pyruvate, water dikinase (EC 2.7.9.2). Genes: SAMN05421831_101185 (A0A1H6Q4Q0)
  pyruvate + ATP + H2O = phosphoenolpyruvate + AMP + phosphate + 2 H(+) [RHEA:11364]
Member: glucose-6-phosphate isomerase (EC 5.3.1.9). Genes: pgi (SAMN05421831_101388, A0A1H6QPR8)
  alpha-D-glucose 6-phosphate = beta-D-fructose 6-phosphate [RHEA:11816]
Member: triose-phosphate isomerase (EC 5.3.1.1). Genes: tpiA (SAMN05421831_10224, A0A1H6QUQ4)
  D-glyceraldehyde 3-phosphate = dihydroxyacetone phosphate [RHEA:18585]
Member: phosphoenolpyruvate carboxykinase (ATP) (EC 4.1.1.49). Genes: pckA (SAMN05421831_10282, A0A1H6QX03)
  oxaloacetate + ATP = phosphoenolpyruvate + ADP + CO2 [RHEA:18617]

Pathway: gluconeogenesis (carbohydrate biosynthesis) in Allopseudospirillum japonicum.
